Apoptosis

Organism: Dictyostelium discoideum
Source: Reactome R-DDI-109581; GO: apoptotic process (GO:0006915)

Inferred computationally, by protein orthology, from the curated human pathway; names of forms and residue numbers follow that pathway's proteins.

References, PMID: 12209154, 14561771, 14634621, 12189384, 12505355, 4561027, 15218528

Parent pathway: Programmed Cell Death
Contains the pathways:
- Apoptotic execution phase
- Intrinsic Pathway for Apoptosis
- Regulation of Apoptosis

Genes (sub-pathways included) (8): DDB_G0287543, DDB_G0289335, DDB_G0292350, cytC, dymA, dymB, nhp6, svkA